Organism: Zea mays
Source: MapMan bin assignment (PLAZA 5.0)

Genes assigned to this bin (1):
- Zm00001eb411820

MapMan bin: Chromatin organisation > nucleosome remodeling > SWR1 chromatin remodeling complex > component ARP6
Identifier: 12.4.4.4
Parent bin: Chromatin organisation > nucleosome remodeling > SWR1 chromatin remodeling complex
